LPS core biosynthesis in Reinekea blandensis MED297

Class: Bacterial outer membrane biogenesis. Proteins placed by automatic annotation (unreviewed entries).

Member: lipid IVA 3-deoxy-D-manno-octulosonic acid transferase (EC 2.4.99.12). Genes: MED297_19097 (A4BKD2)
  lipid IVA (E. coli) + CMP-3-deoxy-beta-D-manno-octulosonate = alpha-Kdo-(2->6)-lipid IVA (E. coli) + CMP + H(+) [RHEA:28066]
